Pathway: DNA replication - Polaromonas vacuolata
KEGG pathway pvac03030
Organism: Polaromonas vacuolata (Prokaryotes > Bacteria > Betaproteobacteria > Polaromonas)
Projected from a reference pathway through KEGG orthologs, so not all of it need apply to this organism.
Class: Genetic Information Processing > Replication and repair

[Genes]
polC (HC248_00004): DNA polymerase III PolC-type [K02342; EC 2.7.7.7]
dnaQ (HC248_02381): DNA polymerase III subunit epsilon [K02342; EC 2.7.7.7]
dnaE (HC248_01105): DNA polymerase III subunit alpha [K02337; EC 2.7.7.7]
dnaX (HC248_02117): DNA polymerase III subunit tau [K02343; EC 2.7.7.7]
holB (HC248_01682): DNA polymerase III subunit delta' [K02341; EC 2.7.7.7]
holA (HC248_00247): DNA polymerase III subunit delta [K02340; EC 2.7.7.7]
HC248_01739: hypothetical protein [K02339; EC 2.7.7.7]
dnaN (HC248_00002): Beta sliding clamp [K02338; EC 2.7.7.7]
dnaB (HC248_01573): Replicative DNA helicase [K02314; EC 5.6.2.3]
dnaG (HC248_01355): DNA primase [K02316; EC 2.7.7.101]
ssb (HC248_03412): Single-stranded DNA-binding protein [K03111]
rnhA (HC248_02106): Ribonuclease HI [K03469; EC 3.1.26.4]
rnhB (HC248_02200): Ribonuclease HII [K03470; EC 3.1.26.4]
polA (HC248_01004): DNA polymerase I [K02335; EC 2.7.7.7]
ligA_2 (HC248_01667): DNA ligase [K01972; EC 6.5.1.2]
